Organism: Helicobacter cholecystus. Proteins placed by automatic annotation (unreviewed entries).

Sub-pathway: GDP-L-fucose from GDP-alpha-D-mannose
Step 2 of 2: GDP-L-fucose synthase (EC 1.1.1.271). Genes: fcl (CQA62_06015, A0A3D8ITM7)
  GDP-beta-L-fucose + NADP(+) = GDP-4-dehydro-alpha-D-rhamnose + NADPH + H(+) [RHEA:18885]

Pathway: GDP-L-fucose biosynthesis via de novo pathway (nucleotide-sugar biosynthesis) in Helicobacter cholecystus.
